MapMan bin: External stimuli response > gravity > sensing and signalling > signalling protein factor (LAZY)
Species: Oryza brachyantha
Database: MapMan bin assignment (PLAZA 5.0)
Identifier: 26.3.1.2
Parent bin: External stimuli response > gravity > sensing and signalling

Genes assigned to this bin (4):
OB11G21080, OB09G18200, OB07G27610, OB03G30040
